Organism: Bifidobacterium breve 689b
Source: Bifidobacterium_breve_689b_PGDB PathoLogic 1.0 (computationally predicted pathway/genome database)

Reactions in order:
1. H+ + NADPH + pyridoxal <=> NADP+ + pyridoxine (EC 1.1.1.65)
   no enzyme is linked to this step in the database
2. ATP + pyridoxine => H+ + ADP + pyridoxine 5'-phosphate (EC 2.7.1.35)
   enzyme: Pyridoxine/pyridoxal/pyridoxamine kinase, encoded by pdxK (KFKCNJGC_00857)
3. dioxygen + pyridoxine 5'-phosphate => hydrogen peroxide + pyridoxal 5'-phosphate (EC 1.4.3.5)
   no enzyme is linked to this step in the database
4. ATP + pyridoxamine => H+ + ADP + pyridoxamine 5'-phosphate (EC 2.7.1.35)
   enzyme: Pyridoxine/pyridoxal/pyridoxamine kinase, encoded by pdxK (KFKCNJGC_00857)
5. dioxygen + H2O + pyridoxamine 5'-phosphate => ammonium + hydrogen peroxide + pyridoxal 5'-phosphate (EC 1.4.3.5)
   no enzyme is linked to this step in the database
6. pyridoxal + ATP => pyridoxal 5'-phosphate + H+ + ADP (EC 2.7.1.35)
   enzyme: Pyridoxine/pyridoxal/pyridoxamine kinase, encoded by pdxK (KFKCNJGC_00857)

Genes (1): pdxK

Pathway name: pyridoxal 5'-phosphate salvage I

Identifier: PLPSAL-PWY
Synonyms: vitamin B6 salvage I
Pathway class: Vitamin B6 Biosynthesis
Part of: superpathway of pyridoxal 5'-phosphate biosynthesis and salvage
Evidence: computational
